Organism: Oryza sativa Japonica Group
Source: MapMan bin assignment (MapMan store resource 541)

BRCA1-BARD1 E3 ubiquitin ligase heterodimer (3):
- LOC4336384 (BRCA1-associated RING domain protein 1)
- LOC107276010 (BRCA1-associated RING domain protein 1)
- LOC4339293 (protein BREAST CANCER SUSCEPTIBILITY 1 homolog)

BRCA1-A deubiquitination (4):
- LOC4336170 (uncharacterized LOC4336170)
- LOC4339481 (uncharacterized LOC4339481)
- LOC4340143 (uncharacterized LOC4340143)
- LOC4343494 (uncharacterized LOC4343494)

Component BRCA2 (1):
- LOC4324417 (protein BREAST CANCER SUSCEPTIBILITY 2 homolog B)

Component BRCC45 (1):
LOC4342073

Component RAD51 (2):
- LOC4350923 (DNA repair protein RAD51 homolog A)
- LOC4352257 (DNA repair protein RAD51 homolog B)

MapMan bin: DNA damage response > homologous recombination repair (HR) > BRCC regulatory holo-complex
Identifier: 14.3.1
Parent bin: DNA damage response > homologous recombination repair (HR)
Child terms with annotated genes: DNA damage response > homologous recombination repair (HR) > BRCC regulatory holo-complex > BRCA1-BARD1 E3 ubiquitin ligase heterodimer (3); DNA damage response > homologous recombination repair (HR) > BRCC regulatory holo-complex > BRCA1-A deubiquitination complex (4); DNA damage response > homologous recombination repair (HR) > BRCC regulatory holo-complex > component BRCA2 (1); DNA damage response > homologous recombination repair (HR) > BRCC regulatory holo-complex > component BRCC45 (1); DNA damage response > homologous recombination repair (HR) > BRCC regulatory holo-complex > component RAD51 (2)
